Pathway: Glycolysis / Gluconeogenesis - Vibrio gigantis
KEGG pathway vgi00010
Organism: Vibrio gigantis (Prokaryotes > Bacteria > other Gammaproteobacteria > Vibrio)
Genes are placed on KEGG's reference pathway by orthology. The organism may not use every step.
Only part of this genome's gene assignments is listed here.
Class: Metabolism > Carbohydrate metabolism

Gluconeogenesis, oxaloacetate => fructose-6P (module M00003, complete in this genome):
1) Oxaloacetate => Phosphoenolpyruvate. ATP + Oxaloacetate <=> ADP + Phosphoenolpyruvate + CO2 (R00341, EC 4.1.1.49). Catalysed by phosphoenolpyruvate carboxykinase (ATP): pckA (MID13_00580).
2) Phosphoenolpyruvate <=> 2-Phospho-D-glycerate. 2-Phospho-D-glycerate <=> Phosphoenolpyruvate + H2O (R00658, EC 4.2.1.11). Catalysed by enolase 1/2/3: eno (MID13_13065).
3) 2-Phospho-D-glycerate <=> 3-Phospho-D-glycerate (R01518, EC 5.4.2.12). Catalysed by 2,3-bisphosphoglycerate-independent phosphoglycerate mutase: gpmM (MID13_01120).
4) 3-Phospho-D-glycerate <=> 3-Phospho-D-glyceroyl phosphate. ATP + 3-Phospho-D-glycerate <=> ADP + 3-Phospho-D-glyceroyl phosphate (R01512, EC 2.7.2.3). Catalysed by phosphoglycerate kinase: MID13_13245.
5) 3-Phospho-D-glyceroyl phosphate <=> D-Glyceraldehyde 3-phosphate. D-Glyceraldehyde 3-phosphate + Orthophosphate + NAD+ <=> 3-Phospho-D-glyceroyl phosphate + NADH + H+ (R01061, EC 1.2.1.12). Catalysed by glyceraldehyde 3-phosphate dehydrogenase (phosphorylating): MID13_21390.
6) D-Glyceraldehyde 3-phosphate <=> Glycerone phosphate (R01015, EC 5.3.1.1). Catalysed by triosephosphate isomerase (TIM): tpiA (MID13_14430).
7) Glycerone phosphate + D-Glyceraldehyde 3-phosphate <=> D-Fructose 1,6-bisphosphate. D-Fructose 1,6-bisphosphate <=> Glycerone phosphate + D-Glyceraldehyde 3-phosphate (R01068, EC 4.1.2.13). Catalysed by fructose-bisphosphate aldolase, class II: fbaA (MID13_13240), MID13_22230.
8) D-Fructose 1,6-bisphosphate => D-Fructose 6-phosphate. D-Fructose 1,6-bisphosphate + H2O <=> D-Fructose 6-phosphate + Orthophosphate (R00762, EC 3.1.3.11). Catalysed by fructose-1,6-bisphosphatase II: glpX (MID13_14405); fructose-1,6-bisphosphatase I: fbp (MID13_13745).

Pyruvate oxidation, pyruvate => acetyl-CoA (module M00307, complete in this genome):
1) Pyruvate + Thiamin diphosphate => 2-(alpha-Hydroxyethyl)thiamine diphosphate. Pyruvate + Thiamin diphosphate <=> 2-(alpha-Hydroxyethyl)thiamine diphosphate + CO2 (R00014, EC 1.2.4.1). Catalysed by pyruvate dehydrogenase E1 component: aceE (MID13_12810).
2) 2-(alpha-Hydroxyethyl)thiamine diphosphate + Enzyme N6-(lipoyl)lysine <=> [Dihydrolipoyllysine-residue acetyltransferase] S-acetyldihydrolipoyllysine + Thiamin diphosphate (R03270, EC 1.2.4.1). Catalysed by pyruvate dehydrogenase E1 component: aceE.
3) [Dihydrolipoyllysine-residue acetyltransferase] S-acetyldihydrolipoyllysine <=> Acetyl-CoA + Enzyme N6-(dihydrolipoyl)lysine. Acetyl-CoA + Enzyme N6-(dihydrolipoyl)lysine <=> CoA + [Dihydrolipoyllysine-residue acetyltransferase] S-acetyldihydrolipoyllysine (R02569, EC 2.3.1.12). Catalysed by pyruvate dehydrogenase E2 component (dihydrolipoyllysine-residue acetyltransferase): aceF (MID13_12805).
Alternative to steps 1-3: Pyruvate => Acetyl-CoA. Pyruvate + CoA + NAD+ <=> Acetyl-CoA + CO2 + NADH + H+ (R00209, EC 1.2.1.104). Catalysed by pyruvate dehydrogenase E1 component: aceE; dihydrolipoyl dehydrogenase: lpdA (MID13_12800), MID13_14285; pyruvate dehydrogenase E2 component (dihydrolipoyllysine-residue acetyltransferase): aceF.
4) Enzyme N6-(dihydrolipoyl)lysine <=> Enzyme N6-(lipoyl)lysine. Enzyme N6-(dihydrolipoyl)lysine + NAD+ <=> Enzyme N6-(lipoyl)lysine + NADH + H+ (R07618, EC 1.8.1.4). Catalysed by dihydrolipoyl dehydrogenase: lpdA, MID13_14285.

Glycolysis (Embden-Meyerhof pathway), glucose => pyruvate (module M00001, partly present):
1) alpha-D-Glucose => alpha-D-Glucose 6-phosphate. Reaction R01786 or R02189 or R09085.
2) alpha-D-Glucose 6-phosphate <=> D-Fructose 6-phosphate (R13199, EC 5.3.1.9). Catalysed by glucose-6-phosphate isomerase: pgi (MID13_01435).
3) D-Fructose 6-phosphate => D-Fructose 1,6-bisphosphate. ATP + D-Fructose 6-phosphate <=> ADP + D-Fructose 1,6-bisphosphate (R00756, EC 2.7.1.11). Catalysed by 6-phosphofructokinase 1: pfkA (MID13_14435).
4) D-Fructose 1,6-bisphosphate <=> Glycerone phosphate + D-Glyceraldehyde 3-phosphate. Reaction R01068 (fbaA, MID13_22230), as in step 7 of module M00003.
5) Glycerone phosphate <=> D-Glyceraldehyde 3-phosphate. Reaction R01015 (tpiA), as in step 6 of module M00003.
6) D-Glyceraldehyde 3-phosphate <=> 3-Phospho-D-glyceroyl phosphate. Reaction R01061 (MID13_21390), as in step 5 of module M00003.
7) 3-Phospho-D-glyceroyl phosphate <=> 3-Phospho-D-glycerate. Reaction R01512 (MID13_13245), as in step 4 of module M00003.
8) 3-Phospho-D-glycerate <=> 2-Phospho-D-glycerate. Reaction R01518 (gpmM), as in step 3 of module M00003.
9) 2-Phospho-D-glycerate <=> Phosphoenolpyruvate. Reaction R00658 (eno), as in step 2 of module M00003.
10) Phosphoenolpyruvate => Pyruvate. ATP + Pyruvate <=> ADP + Phosphoenolpyruvate (R00200, EC 2.7.1.40). Catalysed by pyruvate kinase: pykF (MID13_02045), pyk (MID13_10415).

Further reactions:
alpha-D-Glucose <=> beta-D-Glucose (R01602, EC 5.1.3.3). Catalysed by aldose 1-epimerase: galM (MID13_12200), MID13_22245, MID13_22995.
alpha-D-Glucose 6-phosphate <=> beta-D-Glucose 6-phosphate (R02739, EC 5.1.3.15, 5.3.1.9). Catalysed by glucose-6-phosphate 1-epimerase: MID13_10935; glucose-6-phosphate isomerase: pgi.
alpha-D-Glucose 6-phosphate <=> beta-D-Fructose 6-phosphate (R02740, EC 5.3.1.9). Catalysed by glucose-6-phosphate isomerase: pgi.
Pyruvate <=> Phosphoenolpyruvate. ATP + Pyruvate + H2O <=> AMP + Phosphoenolpyruvate + Orthophosphate (R00199, EC 2.7.9.2). Catalysed by pyruvate, water dikinase: ppsA (MID13_21810).
Acetate => Acetyl-CoA. ATP + Acetate + CoA <=> AMP + Diphosphate + Acetyl-CoA (R00235, EC 6.2.1.1). Catalysed by acetyl-CoA synthetase: acs (MID13_14575).
Acetaldehyde <=> Acetate. Acetaldehyde + NAD+ + H2O <=> Acetate + NADH + H+ (R00710, EC 1.2.1.3). Catalysed by aldehyde dehydrogenase (NAD+): MID13_22535.
Ethanol <=> Acetaldehyde. Ethanol + NAD+ <=> Acetaldehyde + NADH + H+ (R00754, EC 1.1.1.1). Catalysed by S-(hydroxymethyl)glutathione dehydrogenase / alcohol dehydrogenase: MID13_16325, MID13_22555; acetaldehyde dehydrogenase / alcohol dehydrogenase: adhE (MID13_10800); alcohol dehydrogenase: yiaY (MID13_20925).
D-Glucose 1-phosphate <=> alpha-D-Glucose 6-phosphate (R00959, EC 5.4.2.2). Catalysed by phosphoglucomutase: pgm (MID13_11310).
D-Glucose => alpha-D-Glucose 6-phosphate. Protein N(pi)-phospho-L-histidine + D-Glucose <=> Protein histidine + alpha-D-Glucose 6-phosphate (R02738, EC 2.7.1.199). Catalysed by sugar PTS system EIIA component: crr (MID13_11530); glucose PTS system EIICB or EIICBA component: ptsG (MID13_10440).
Salicin => Salicin 6-phosphate. Protein N(pi)-phospho-L-histidine + Salicin <=> Protein histidine + Salicin 6-phosphate (R04394, EC 2.7.1.-). Catalysed by sugar PTS system EIIA component: crr.
Salicin 6-phosphate => beta-D-Glucose 6-phosphate. Salicin 6-phosphate + H2O <=> Salicyl alcohol + beta-D-Glucose 6-phosphate (R05134, EC 3.2.1.86). Catalysed by 6-phospho-beta-glucosidase: MID13_04710; 6-phospho-beta-glucosidase: MID13_16310.
Arbutin => Arbutin 6-phosphate. Protein N(pi)-phospho-L-histidine + Arbutin <=> Protein histidine + Arbutin 6-phosphate (R05132, EC 2.7.1.-). Catalysed by sugar PTS system EIIA component: crr.
Arbutin 6-phosphate => beta-D-Glucose 6-phosphate. Arbutin 6-phosphate + H2O <=> Hydroquinone + beta-D-Glucose 6-phosphate (R05133, EC 3.2.1.86). Catalysed by 6-phospho-beta-glucosidase: MID13_04710; 6-phospho-beta-glucosidase: MID13_16310.

Modules complete in this genome:
Glycolysis, core module involving three-carbon compounds (M00002)
Gluconeogenesis, oxaloacetate => fructose-6P (M00003)
Pyruvate oxidation, pyruvate => acetyl-CoA (M00307)
